Organism: Solanum tuberosum
Source: MapMan bin assignment (PLAZA 5.0)

Thioredoxin reductase activities (6):
- LOC102583051 (ferredoxin-thioredoxin reductase, variable chain)
- LOC102585390 (thioredoxin reductase NTRC-like)
- LOC102598915 (thioredoxin reductase 2-like)
- LOC102599463 (thioredoxin reductase NTRB-like)
- PGSC0003DMG401027256
- PGSC0003DMG402027256

Peroxiredoxin activities (8):
- LOC102583123 (2-Cys peroxiredoxin BAS1, chloroplastic)
- LOC102583732 (2-Cys peroxiredoxin BAS1, chloroplastic)
- LOC102583739 (peroxiredoxin-2F, mitochondrial)
- LOC102589036 (peroxiredoxin Q, chloroplastic)
- LOC102596276 (peroxiredoxin-2E-2, chloroplastic-like)
- LOC102596361 (peroxiredoxin-2E-2, chloroplastic-like)
- PGSC0003DMG400005097
- PGSC0003DMG400027720

Thioredoxin activities (24):
- LOC102579084 (thioredoxin F1, chloroplastic-like)
- LOC102580139 (probable nucleoredoxin 2)
- LOC102582471 (thioredoxin-like protein CDSP32, chloroplastic)
- LOC102583325 (thioredoxin-like 1-1, chloroplastic)
- LOC102584454 (thioredoxin-like protein slr0233)
- LOC102585257 (thioredoxin-like protein CITRX, chloroplastic)
- LOC102589334 (thioredoxin H4-1-like)
- LOC102591517 (thioredoxin-like 2-1, chloroplastic)
- LOC102593001 (thioredoxin-like 2, chloroplastic)
- LOC102593474 (thioredoxin-like 1-1, chloroplastic)
- LOC102595471 (thioredoxin H2)
- LOC102596305 (thioredoxin-like 1-2, chloroplastic)
- LOC102597067 (thioredoxin O2, mitochondrial-like)
- LOC102599106 (thioredoxin H-type 2-like)
- LOC102599560 (thioredoxin-like 3-1, chloroplastic)
- LOC102599881 (thioredoxin-like 3-2, chloroplastic)
- LOC102602362 (thioredoxin-like protein CXXS1)
- LOC102604077 (thioredoxin-like 1-1, chloroplastic)
- LOC102605867 (thioredoxin X, chloroplastic)
- LOC102606289 (probable nucleoredoxin 1)
- LOC102606377 (thioredoxin H-type 1)
- PGSC0003DMG400005758
- PGSC0003DMG400017632
- PGSC0003DMG400029887

Methionine sulfoxide reductase activities (6):
- LOC102591898 (peptide methionine sulfoxide reductase B1, chloroplastic)
- PGSC0003DMG400021003
- LOC102601102 (peptide methionine sulfoxide reductase B5-like)
- LOC102585542 (peptide methionine sulfoxide reductase A5)
- LOC102588208 (peptide methionine sulfoxide reductase B5-like)
- LOC102601734 (peptide methionine sulfoxide reductase)

MapMan bin: Redox homeostasis > thiol-based redox regulation
Identifier: 10.4
Parent bin: Redox homeostasis
Child terms with annotated genes: Redox homeostasis > thiol-based redox regulation > thioredoxin reductase activities (6); Redox homeostasis > thiol-based redox regulation > peroxiredoxin activities (8); Redox homeostasis > thiol-based redox regulation > thioredoxin activities (24); Redox homeostasis > thiol-based redox regulation > methionine sulfoxide reductase activities (6)
